1,4-dihydroxy-2-naphthoate biosynthesis in Mycolicibacterium confluentis

Class: Quinol/quinone metabolism. Proteins placed by automatic annotation (unreviewed entries).

Sub-pathway: 1,4-dihydroxy-2-naphthoate from chorismate
Step 2 of 7: 2-succinyl-5-enolpyruvyl-6-hydroxy-3-cyclohexene-1-carboxylic-acid synthase (EC 2.2.1.9). Genes: menD (MCNF_39540, A0A7I7Y1A4)
  isochorismate + 2-oxoglutarate + H(+) = 5-enolpyruvoyl-6-hydroxy-2-succinyl-cyclohex-3-ene-1-carboxylate + CO2 [RHEA:25593]
Step 4 of 7: o-succinylbenzoate synthase (EC 4.2.1.113). Genes: menC_2 (MCNF_39580, A0A7I7Y2I2)
  (1R,6R)-6-hydroxy-2-succinyl-cyclohexa-2,4-diene-1-carboxylate = 2-succinylbenzoate + H2O [RHEA:10196]
Step 6 of 7: 1,4-dihydroxy-2-naphthoyl-CoA synthase (EC 4.1.3.36). Genes: menB (MCNF_39690, A0A7I7Y207)
  2-succinylbenzoyl-CoA + H(+) = 1,4-dihydroxy-2-naphthoyl-CoA + H2O [RHEA:26562]
